PKMTs methylate histone lysines

Organism: Caenorhabditis elegans
Source: Reactome R-CEL-3214841

Inferred computationally, by protein orthology, from the curated human pathway; names of forms and residue numbers follow that pathway's proteins.

Evidence (PubMed): 11893494, 10949293, 16086857, 12123582, 14536086, 22099308, 12097318, 18391193, 24148750, 19808676, 12540855, 12086673, 18603028, 21847010, 19721445, 12130538, 16118227

Parent pathway: Chromatin modifying enzymes

Steps, following the curated links (steps without a link are placed after those that make their inputs):

(1) SETD3, SETD7, WHSC1L1, Core MLL complex methylate lysine-5 of histone H3
Replicative histone H3 + SAM -> SAH + MeK5-histone H3
Location: nucleoplasm
Enzyme or catalyst: SETD3, SETD7, WHSC1L1, Core MLL complex, histone H3 methyltransferase activity
Where:
  Replicative histone H3 = any of Homologues of HIST1H3A
  Homologues of HIST1H3A = any of his-40, his-27
  SAM = S-adenosyl-L-methionine zwitterion
  SAH = S-adenosyl-L-homocysteine zwitterion
  MeK5-histone H3 = any of Homologues of Me1K5-H3C1
  Homologues of Me1K5-H3C1 = any of Me1K5-H3C1 (his-40), Me1K5-H3C1 (his-2)
  Me1K5-H3C1 (his-40): with N6-methyl-L-lysine at 5
  Me1K5-H3C1 (his-2): with N6-methyl-L-lysine at 5
  SETD3, SETD7, WHSC1L1, Core MLL complex = any of set-27, Core MLL complex
  Core MLL complex = any of MLL3 complex, MLL4 complex, SET1A complex, SET1B complex
  MLL3 complex = complex of WRAD complex, set-16(1-4911)
  WRAD complex = complex of rbbp-5, ash-2, wdr-5.1, Ghost homologue of DPY30
  MLL4 complex = complex of WRAD complex, set-16(1-5537)
  SET1A complex = complex of SETD1A (set-2), WRAD complex
  SET1B complex = complex of WRAD complex, SETD1B (set-2)
Evidence (PubMed): 12453419, 16829959, 11779497, 21832073, 17500065, 12453418, 16433545, 17707229, 12540855, 17218268, 16829960, 21276944, 16682010, 25456412, 16878130, 17021013, 12670868, 14992727, 16767079
Follows, from another pathway: Formation of the MLL3 complex (in Formation of WDR5-containing histone-modifying complexes); Formation of the MLL4 complex (in Formation of WDR5-containing histone-modifying complexes); Formation of the SET1A complex (in Formation of WDR5-containing histone-modifying complexes); Formation of the SET1B complex (in Formation of WDR5-containing histone-modifying complexes)
Next: step 2

(2) WHSC1L1, Core MLL complex, SMYD3 methylate MeK5-histone H3
SAM + MeK5-histone H3 -> Me2K5-histone H3 + SAH
Location: nucleoplasm
Enzyme or catalyst: WHSC1L1, Core MLL complex, SMYD3, SETD3, histone H3 methyltransferase activity
Where:
  Me2K5-histone H3 = any of Homologues of Me2K5-HIST1H3A
  Homologues of Me2K5-HIST1H3A = any of Me2K5-HIST1H3A (his-40), Me2K5-HIST1H3A (his-2)
  Me2K5-HIST1H3A (his-40): with N6,N6-dimethyl-L-lysine at 5
  Me2K5-HIST1H3A (his-2): with N6,N6-dimethyl-L-lysine at 5
  WHSC1L1, Core MLL complex, SMYD3, SETD3 = any of Core MLL complex, SMYD3 (set-14), set-27
Evidence (PubMed): 12453419, 16199523, 16829959, 15235609, 21832073, 17500065, 12453418, 17707229, 17218268, 16829960, 16682010, 25456412, 16878130, 17021013, 12670868, 14992727, 16767079
Follows, from another pathway: Formation of the MLL3 complex (in Formation of WDR5-containing histone-modifying complexes); Formation of the MLL4 complex (in Formation of WDR5-containing histone-modifying complexes); Formation of the SET1A complex (in Formation of WDR5-containing histone-modifying complexes); Formation of the SET1B complex (in Formation of WDR5-containing histone-modifying complexes)
Next: step 3

(3) Core MLL complex, SMYD3, PRDM9 methylate Me2K5-histone H3
Me2K5-histone H3 + SAM -> SAH + Me3K5-histone H3
Location: nucleoplasm
Enzyme or catalyst: Core MLL complex, SMYD3, PRDM9, histone H3 methyltransferase activity
Inhibitors (-): Me2aR3-histone H3, MeR3-histone H3
Where:
  Me3K5-histone H3 = any of Homologues of Me3K5-HIST1H3A
  Homologues of Me3K5-HIST1H3A = any of Me3K5-HIST1H3A (his-40), Me3K5-HIST1H3A (his-2)
  Me3K5-HIST1H3A (his-40): with N6,N6,N6-trimethyl-L-lysine at 5
  Me3K5-HIST1H3A (his-2): with N6,N6,N6-trimethyl-L-lysine at 5
  Core MLL complex, SMYD3, PRDM9 = any of Core MLL complex, SMYD3 (set-14)
  Me2aR3-histone H3, MeR3-histone H3 = any of MeR3-histone H3, Me2aR3-histone H3
  MeR3-histone H3 = any of Homologues of MeR3-HIST1H3A
  Homologues of MeR3-HIST1H3A = any of MeR3-HIST1H3A (his-40), MeR3-HIST1H3A (his-2)
  MeR3-HIST1H3A (his-40): with omega-N-methyl-L-arginine at 3
  MeR3-HIST1H3A (his-2): with omega-N-methyl-L-arginine at 3
  Me2aR3-histone H3 = any of Homologues of Me2aR3-HIST1H3A
  Homologues of Me2aR3-HIST1H3A = any of his-40 {asymmetric dimethyl-L-arginine at 3}, his-27 {asymmetric dimethyl-L-arginine at 3}
Evidence (PubMed): 12453419, 16199523, 16829959, 15235609, 17500065, 16292313, 12453418, 17707229, 17218268, 16829960, 24785241, 16878130, 17021013, 12670868, 14992727, 16767079
Follows, from another pathway: Formation of the MLL3 complex (in Formation of WDR5-containing histone-modifying complexes); Formation of the MLL4 complex (in Formation of WDR5-containing histone-modifying complexes); Formation of the SET1A complex (in Formation of WDR5-containing histone-modifying complexes); Formation of the SET1B complex (in Formation of WDR5-containing histone-modifying complexes)

(4) DOT1L methylates lysine-80 of histone H3
Replicative histone H3 + SAM -> MeK80-histone H3 + SAH
Location: nucleoplasm
Enzyme or catalyst: DOT1L (dot-1.1), histone H3 methyltransferase activity
Where:
  MeK80-histone H3 = any of Homologues of MeK80-HIST1H3A
  Homologues of MeK80-HIST1H3A = any of MeK80-HIST1H3A (his-40), MeK80-HIST1H3A (his-2)
  MeK80-HIST1H3A (his-40): with N6-methyl-L-lysine at 80
  MeK80-HIST1H3A (his-2): with N6-methyl-L-lysine at 80
Evidence (PubMed): 12086673, 18787701, 12123582, 18511943, 12628190, 15371351

(5) DOT1L methylates methyl-lysine-80 of histone H3
MeK80-histone H3 + SAM -> SAH + Me2K80-histone H3
Location: nucleoplasm
Enzyme or catalyst: DOT1L (dot-1.1), histone H3 methyltransferase activity
Where:
  Me2K80-histone H3 = any of Homologues of Me2K80-HIST1H3A
  Homologues of Me2K80-HIST1H3A = any of Me2K80-HIST1H3A (his-40), Me2K80-HIST1H3A (his-2)
  Me2K80-HIST1H3A (his-40): with N6,N6-dimethyl-L-lysine at 80
  Me2K80-HIST1H3A (his-2): with N6,N6-dimethyl-L-lysine at 80
Evidence (PubMed): 12086673, 18787701, 12123582, 18511943, 12628190, 15371351

(6) DOT1L (KMT4) methylates Me2K80-histone H3 (H3K79)
SAM + Me2K80-histone H3 -> SAH + Me3K80-histone H3
Location: nucleoplasm
Enzyme or catalyst: DOT1L (dot-1.1), histone H3 methyltransferase activity
Where:
  Me3K80-histone H3 = any of Homologues of Me3K80-HIST1H3A
  Homologues of Me3K80-HIST1H3A = any of Me3K80-HIST1H3A (his-40), Me3K80-HIST1H3A (his-2)
  Me3K80-HIST1H3A (his-40): with N6,N6,N6-trimethyl-L-lysine at 80
  Me3K80-HIST1H3A (his-2): with N6,N6,N6-trimethyl-L-lysine at 80
Evidence (PubMed): 12086673, 18787701, 12123582, 18511943, 12628190, 15371351

(7) WHSC1, NSD1, SMYD2 methylate lysine-37 of histone H3
Replicative histone H3 + SAM -> MeK37-histone H3 + SAH
Location: nucleoplasm
Enzyme or catalyst: Homologues of SMYD2, histone H3 methyltransferase activity
Where:
  MeK37-histone H3 = any of Homologues of MeK37-HIST1H3A
  Homologues of MeK37-HIST1H3A = any of MeK37-HIST1H3A (his-40), MeK37-HIST1H3A (his-2)
  MeK37-HIST1H3A (his-40): with N6-methyl-L-lysine at 37
  MeK37-HIST1H3A (his-2): with N6-methyl-L-lysine at 37
  Homologues of SMYD2 = any of SMYD2 (set-14), set-30, SMYD2 (set-18), set-10
Evidence (PubMed): 22266761, 22099308, 21196496, 16805913, 19808676

(8) WHSC1, NSD1, SMYD2, ASH1L methylate MeK37-histone H3
MeK37-histone H3 + SAM -> Me2K37-histone H3 + SAH
Location: nucleoplasm
Enzyme or catalyst: Homologues of SMYD2, histone H3 methyltransferase activity
Where:
  Me2K37-histone H3 = any of Homologues of Me2K37-HIST1H3A
  Homologues of Me2K37-HIST1H3A = any of Me2K37-HIST1H3A (his-40), Me2K37-HIST1H3A (his-2)
  Me2K37-HIST1H3A (his-40): with N6,N6-dimethyl-L-lysine at 37
  Me2K37-HIST1H3A (his-2): with N6,N6-dimethyl-L-lysine at 37
Evidence (PubMed): 22266761, 27229316, 21239497, 22099308, 21196496, 16805913, 19808676, 17544230, 24244179

(9) MECOM, PRDM16 methylate lysine-10 of replicative histone H3
Histone H3 + SAM -> SAH + MeK10-histone H3
Location: cytosol
Enzyme or catalyst: PRDM16, MECOM, histone H3 methyltransferase activity
Where:
  Histone H3 = any of Homologues of HIST1H3A
  MeK10-histone H3 = any of Homologues of MeK-10-HIST1H3A
  Homologues of MeK-10-HIST1H3A = any of MeK-10-HIST1H3A (his-40), MeK-10-HIST1H3A (his-2)
  MeK-10-HIST1H3A (his-40): with N6-methyl-L-lysine at 10
  MeK-10-HIST1H3A (his-2): with N6-methyl-L-lysine at 10
  PRDM16, MECOM = any of Homologues of PRDM16, che-1
  Homologues of PRDM16 = any of zfp-2, egl-43, PRDM16 (C27A2.7), che-1
Evidence (PubMed): 22939622

(10) SUV39H1, SUV39H2, SETDB1, SETDB2 methylate Me2K10-histone H3
Me2K10-histone H3 + SAM -> Me3K10-histone H3 + SAH
Location: nucleoplasm
Enzyme or catalyst: SUV39H1, SUV39H2, SETDB1, SETDB2, histone H3 methyltransferase activity
Where:
  Me2K10-histone H3 = any of Homologues of Me2K10-HIST1H3A
  Homologues of Me2K10-HIST1H3A = any of Me2K10-HIST1H3A (his-40), Me2K10-HIST1H3A (his-2)
  Me2K10-HIST1H3A (his-40): with N6,N6-dimethyl-L-lysine at 10
  Me2K10-HIST1H3A (his-2): with N6,N6-dimethyl-L-lysine at 10
  Me3K10-histone H3 = any of Homologues of Me3K10-HIST1H3A
  Homologues of Me3K10-HIST1H3A = any of Me3K10-HIST1H3A (his-40), Me3K10-HIST1H3A (his-2)
  Me3K10-HIST1H3A (his-40): with N6,N6,N6-trimethyl-L-lysine at 10
  Me3K10-HIST1H3A (his-2): with N6,N6,N6-trimethyl-L-lysine at 10
  SUV39H1, SUV39H2, SETDB1, SETDB2 = any of SETD1B (set-2), SETDB2 (met-2)
Evidence (PubMed): 10949293, 14690609, 14536086, 16519522, 20404330, 11959841, 14690610

(11) SETD8 methylates lysine-21 of histone H4
his-56 (his-1) + SAM -> MeK21-HIST1H4 (his-1) + SAH
Location: nucleoplasm
Enzyme or catalyst: SETD8 (set-1), histone H4 methyltransferase activity
Where:
  MeK21-HIST1H4 (his-1): with N6-methyl-L-lysine at 21
Evidence (PubMed): 21779408, 15964846, 15145825

Members (20): C27A2.7, ash-2, che-1, dot-1.1, egl-43, his-1, his-2, his-40, met-2, rbbp-5, set-1, set-10, set-14, set-16, set-18, set-2, set-27, set-30, wdr-5.1, zfp-2